L-arginine biosynthesis in Pelolinea submarina

Class: Amino-acid biosynthesis. Proteins placed by automatic annotation (unreviewed entries).

Sub-pathway: carbamoyl phosphate from bicarbonate
Step 1 of 1: carbamoyl-phosphate synthase (glutamine-hydrolyzing) (EC 6.3.5.5). Genes: carA (DFR64_3126, A0A347ZPI1)
  hydrogencarbonate + L-glutamine + 2 ATP + H2O = carbamoyl phosphate + L-glutamate + 2 ADP + phosphate + 2 H(+) [RHEA:18633]
  L-glutamine + H2O = L-glutamate + NH4(+) [RHEA:15889]
Step 1 of 1: carbamoyl-phosphate synthase (glutamine-hydrolyzing) (EC 6.3.5.5); carbamoyl-phosphate synthase (ammonia) (EC 6.3.4.16). Genes: carB (DFR64_3125, A0A347ZPI2)
  hydrogencarbonate + L-glutamine + 2 ATP + H2O = carbamoyl phosphate + L-glutamate + 2 ADP + phosphate + 2 H(+) [RHEA:18633]
  hydrogencarbonate + NH4(+) + 2 ATP = carbamoyl phosphate + 2 ADP + phosphate + 2 H(+) [RHEA:18029]

Sub-pathway: L-arginine from L-ornithine and carbamoyl phosphate
Step 2 of 3: argininosuccinate synthase (EC 6.3.4.5). Genes: argG (DFR64_0638, A0A347ZTL4)
  L-citrulline + L-aspartate + ATP = 2-(N(omega)-L-arginino)succinate + AMP + diphosphate + H(+) [RHEA:10932]
Step 3 of 3: argininosuccinate lyase (EC 4.3.2.1). Genes: argH (DFR64_0637, A0A347ZTL5)
  2-(N(omega)-L-arginino)succinate = fumarate + L-arginine [RHEA:24020]
